Pathway: Pentose and glucuronate interconversions - Petroclostridium sp. X23
KEGG pathway petr00040
Organism: Petroclostridium sp. X23 (Prokaryotes > Bacteria > Clostridia > Petroclostridium)
Derived from the reference map by orthology, which does not show that the pathway is active here.
Class: Metabolism > Carbohydrate metabolism

Reactions:
  UDP-glucose <=> UDP-glucuronate. UDP-glucose + H2O + 2 NAD+ <=> UDP-glucuronate + 2 NADH + 2 H+ (R00286, EC 1.1.1.22). Catalysed by UDPglucose 6-dehydrogenase: QKW49_16850, QKW49_21530.
  Xylitol <=> D-Xylulose. Xylitol + NAD+ <=> D-Xylulose + NADH + H+ (R01896, EC 1.1.1.14). Catalysed by L-iditol 2-dehydrogenase: QKW49_00930, QKW49_11505, QKW49_11570, QKW49_13125, QKW49_13305, QKW49_14320, QKW49_25365.
  D-Xylulose <=> D-Xylulose 5-phosphate. ATP + D-Xylulose <=> ADP + D-Xylulose 5-phosphate (R01639, EC 2.7.1.17). Catalysed by xylulokinase: QKW49_07180, xylB (QKW49_13120), QKW49_15980, xylB (QKW49_22395).
  D-Glucose 1-phosphate => UDP-glucose. UTP + D-Glucose 1-phosphate <=> Diphosphate + UDP-glucose (R00289, EC 2.7.7.9). Catalysed by UTP--glucose-1-phosphate uridylyltransferase: galU (QKW49_16515).
  D-Mannonate <=> 2-Dehydro-3-deoxy-D-gluconate. D-Mannonate <=> 2-Dehydro-3-deoxy-D-gluconate + H2O (R05606, EC 4.2.1.8). Catalysed by mannonate dehydratase: uxuA (QKW49_08310).
  D-Tagaturonate => D-Altronate. D-Altronate + NAD+ <=> D-Tagaturonate + NADH + H+ (R02555, EC 1.1.1.58). Catalysed by tagaturonate reductase: QKW49_06030.
  D-Altronate => 2-Dehydro-3-deoxy-D-gluconate. D-Altronate <=> 2-Dehydro-3-deoxy-D-gluconate + H2O (R01540, EC 4.2.1.7). Catalysed by altronate hydrolase: QKW49_06035, QKW49_08590.
  L-Xylulose <=> L-Xylulose 1-phosphate. ATP + L-Xylulose <=> ADP + L-Xylulose 1-phosphate (R01902, EC 2.7.1.5). Catalysed by rhamnulokinase: QKW49_19995.
  4-Deoxy-L-threo-hex-4-enopyranuronate <=> 5-Dehydro-4-deoxy-D-glucuronate (R13196, EC 4.2.99.25). Catalysed by unsaturated pyranuronate lyase: QKW49_00220.
  2-Dehydro-3-deoxy-D-gluconate <=> (4S)-4,6-Dihydroxy-2,5-dioxohexanoate. 2-Dehydro-3-deoxy-D-gluconate + NAD+ <=> (4S)-4,6-Dihydroxy-2,5-dioxohexanoate + NADH + H+ (R01542, EC 1.1.1.127). Catalysed by 2-dehydro-3-deoxy-D-gluconate 5-dehydrogenase: QKW49_20750.
  D-Ribulose 5-phosphate <=> D-Xylulose 5-phosphate (R01529, EC 5.1.3.1). Catalysed by ribulose-phosphate 3-epimerase: rpe (QKW49_21920).
  D-Arabinose <=> D-Ribulose (R01577, EC 5.3.1.3). Catalysed by L-fucose/D-arabinose isomerase: QKW49_19800, QKW49_22585.
  D-Ribulose <=> D-Ribulose 5-phosphate. ATP + D-Ribulose <=> ADP + D-Ribulose 5-phosphate (R01526, EC 2.7.1.16). Catalysed by L-ribulokinase: QKW49_13210, araB (QKW49_19795); ribulokinase: QKW49_22590.
  D-Ribulose 1-phosphate <=> Glycerone phosphate + Glycolaldehyde (R12696, EC 4.1.2.17). Catalysed by L-fuculose-phosphate aldolase: QKW49_19980.
  L-Ribulose <=> L-Ribulose 5-phosphate. ATP + L-Ribulose <=> ADP + L-Ribulose 5-phosphate (R02439, EC 2.7.1.16). Catalysed by L-ribulokinase: QKW49_13210, araB; ribulokinase: QKW49_22590.
